One subsystem of Solanum_lycopersicum_SEED_model (samseaver/Plant_Metabolomics_Chapter), a genome-scale metabolic model of Solanum lycopersicum: 245 reactions and 50 genes.
The model file names no subsystems; reactions are grouped by the subsystem or pathway that their identifiers have in BiGG, VMH, KEGG or MetaCyc, so a group may be only a fragment of its pathway.

1. Potassium uptake, EC 1.A.1.-.-
   K+ [extracellular_0] <=> K+ [cytosol_0]
   Genes: unknown gene

2. Glycine transporter
   Glycine [stroma_0] <=> Glycine [cytosol_0]
   Genes: unknown gene

3. Glycine transporter
   Glycine [mitochondria_0] <=> Glycine [cytosol_0]
   Genes: unknown gene

4. Glycine transporter
   Glycine [peroxisome_0] <=> Glycine [cytosol_0]
   Genes: unknown gene

5. Asparagine uptake
   L-Asparagine [stroma_0] <=> L-Asparagine [cytosol_0]
   Genes: unknown gene

6. Asparagine uptake
   L-Asparagine [mitochondria_0] <=> L-Asparagine [cytosol_0]
   Genes: unknown gene

7. Asparagine uptake
   L-Asparagine [peroxisome_0] <=> L-Asparagine [cytosol_0]
   Genes: unknown gene

8. tryptophan uptake
   L-Tryptophan [stroma_0] <=> L-Tryptophan [cytosol_0]
   Genes: unknown gene

9. tryptophan uptake
   L-Tryptophan [mitochondria_0] <=> L-Tryptophan [cytosol_0]
   Genes: unknown gene

10. tryptophan uptake
   L-Tryptophan [peroxisome_0] <=> L-Tryptophan [cytosol_0]
   Genes: unknown gene

11. Riboflavin permease
   Riboflavin [stroma_0] <=> Riboflavin [cytosol_0]
   Genes: unknown gene

12. Riboflavin permease
   Riboflavin [mitochondria_0] <=> Riboflavin [cytosol_0]
   Genes: unknown gene

13. sulfate permease
   Sulfate [extracellular_0] <=> Sulfate [cytosol_0]
   Genes: unknown gene

14. sulfate permease
   Sulfate [stroma_0] <=> Sulfate [cytosol_0]
   Genes: unknown gene

15. sulfate permease
   Sulfate [vacuole_0] <=> Sulfate [cytosol_0]
   Genes: unknown gene

16. Branched chain amino acid:H+ symporter (Valine)
   L-Valine [stroma_0] <=> L-Valine [cytosol_0]
   Genes: unknown gene

17. Branched chain amino acid:H+ symporter (Valine)
   L-Valine [mitochondria_0] <=> L-Valine [cytosol_0]
   Genes: unknown gene

18. Branched chain amino acid:H+ symporter (Valine)
   L-Valine [peroxisome_0] <=> L-Valine [cytosol_0]
   Genes: unknown gene

19. H2Ot5
   H2O [extracellular_0] <=> H2O [cytosol_0]
   Genes: unknown gene

20. H2Ot5
   H2O [stroma_0] <=> H2O [cytosol_0]
   Genes: unknown gene

21. H2Ot5
   H2O [mitochondria_0] <=> H2O [cytosol_0]
   Genes: unknown gene

22. H2Ot5
   H2O [vacuole_0] <=> H2O [cytosol_0]
   Genes: unknown gene

23. H2Ot5
   H2O [peroxisome_0] <=> H2O [cytosol_0]
   Genes: unknown gene

24. CO2 transporter via diffusion
   CO2 [extracellular_0] <=> CO2 [cytosol_0]
   Genes: unknown gene

25. CO2 transporter via diffusion d0
   CO2 [stroma_0] <=> CO2 [cytosol_0]
   Genes: unknown gene

26. CO2 transporter via diffusion m0
   CO2 [mitochondria_0] <=> CO2 [cytosol_0]
   Genes: unknown gene

27. O2 transport via diffusion
   O2 [extracellular_0] <=> O2 [cytosol_0]
   Genes: unknown gene

28. O2 transport via diffusion
   O2 [stroma_0] <=> O2 [cytosol_0]
   Genes: unknown gene

29. O2 transport via diffusion
   O2 [mitochondria_0] <=> O2 [cytosol_0]
   Genes: unknown gene

30. O2 transport via diffusion
   O2 [peroxisome_0] <=> O2 [cytosol_0]
   Genes: unknown gene

31. Urea transport via facilitate diffusion
   Urea [extracellular_0] <=> Urea [cytosol_0]
   Genes: unknown gene

32. Urea transport via facilitate diffusion
   Urea [stroma_0] <=> Urea [cytosol_0]
   Genes: unknown gene

33. Urea transport via facilitate diffusion
   Urea [mitochondria_0] <=> Urea [cytosol_0]
   Genes: unknown gene

34. L-arginine transport via diffusion (extracellular to periplasm)
   L-Arginine [stroma_0] <=> L-Arginine [cytosol_0]
   Genes: unknown gene

35. L-arginine transport via diffusion (extracellular to periplasm)
   L-Arginine [mitochondria_0] <=> L-Arginine [cytosol_0]
   Genes: unknown gene

36. L-arginine transport via diffusion (extracellular to periplasm)
   L-Arginine [peroxisome_0] <=> L-Arginine [cytosol_0]
   Genes: unknown gene

37. Chlorideproton antiport
   H+ [extracellular_0] + 2 Cl- [cytosol_0] <=> H+ [cytosol_0] + 2 Cl- [extracellular_0]
   Genes: unknown gene

38. CMP transport via diffusion (extracellular to periplasm)
   CMP [stroma_0] <=> CMP [cytosol_0]
   Genes: unknown gene

39. CMP transport via diffusion (extracellular to periplasm)
   CMP [mitochondria_0] <=> CMP [cytosol_0]
   Genes: unknown gene

40. CMP transport via diffusion (extracellular to periplasm)
   CMP [vacuole_0] <=> CMP [cytosol_0]
   Genes: unknown gene

41. L-cysteine transport via diffusion (extracellular to periplasm)
   L-Cysteine [stroma_0] <=> L-Cysteine [cytosol_0]
   Genes: unknown gene

42. L-cysteine transport via diffusion (extracellular to periplasm)
   L-Cysteine [mitochondria_0] <=> L-Cysteine [cytosol_0]
   Genes: unknown gene

43. formate transport via diffusion (extracellular to periplasm)
   Formate [stroma_0] <=> Formate [cytosol_0]
   Genes: unknown gene

44. formate transport via diffusion (extracellular to periplasm)
   Formate [mitochondria_0] <=> Formate [cytosol_0]
   Genes: unknown gene

45. formate transport via diffusion (extracellular to periplasm)
   Formate [vacuole_0] <=> Formate [cytosol_0]
   Genes: unknown gene

46. formate transport via diffusion (extracellular to periplasm)
   Formate [peroxisome_0] <=> Formate [cytosol_0]
   Genes: unknown gene

47. L-glutamate transport via diffusion (extracellular to periplasm)
   L-Glutamate [stroma_0] <=> L-Glutamate [cytosol_0]
   Genes: unknown gene

48. L-glutamate transport via diffusion (extracellular to periplasm)
   L-Glutamate [mitochondria_0] <=> L-Glutamate [cytosol_0]
   Genes: unknown gene

49. L-glutamate transport via diffusion (extracellular to periplasm)
   L-Glutamate [peroxisome_0] <=> L-Glutamate [cytosol_0]
   Genes: unknown gene

50. GTP transport via diffusion (extracellular to periplasm)
   GTP [stroma_0] <=> GTP [cytosol_0]
   Genes: unknown gene

51. GTP transport via diffusion (extracellular to periplasm)
   GTP [mitochondria_0] <=> GTP [cytosol_0]
   Genes: unknown gene

52. GTP transport via diffusion (extracellular to periplasm)
   GTP [vacuole_0] <=> GTP [cytosol_0]
   Genes: unknown gene

53. h2s transport (periplasm)
   H2S [stroma_0] <=> H2S [cytosol_0]
   Genes: unknown gene

54. h2s transport (periplasm)
   H2S [mitochondria_0] <=> H2S [cytosol_0]
   Genes: unknown gene

55. Hexadecanoate transport via facilitated irreversible diffusion (extracellular to periplasm)
   Palmitate [stroma_0] <=> Palmitate [cytosol_0]
   Genes: unknown gene

56. L-histidine transport via diffusion (extracellular to periplasm)
   L-Histidine [stroma_0] <=> L-Histidine [cytosol_0]
   Genes: unknown gene

57. L-histidine transport via diffusion (extracellular to periplasm)
   L-Histidine [mitochondria_0] <=> L-Histidine [cytosol_0]
   Genes: unknown gene

58. L-histidine transport via diffusion (extracellular to periplasm)
   L-Histidine [peroxisome_0] <=> L-Histidine [cytosol_0]
   Genes: unknown gene

59. proton transport via diffusion (extracellular to periplasm)
   H+ [extracellular_0] <=> H+ [cytosol_0]
   Genes: unknown gene

60. proton transport via diffusion (extracellular to periplasm)
   H+ [stroma_0] <=> H+ [cytosol_0]
   Genes: unknown gene

61. proton transport via diffusion (extracellular to periplasm)
   H+ [mitochondria_0] <=> H+ [cytosol_0]
   Genes: unknown gene

62. proton transport via diffusion (extracellular to periplasm)
   H+ [vacuole_0] <=> H+ [cytosol_0]
   Genes: unknown gene

63. L-isoleucine transport via diffusion (extracellular to periplasm)
   L-Isoleucine [stroma_0] <=> L-Isoleucine [cytosol_0]
   Genes: unknown gene

64. L-isoleucine transport via diffusion (extracellular to periplasm)
   L-Isoleucine [mitochondria_0] <=> L-Isoleucine [cytosol_0]
   Genes: unknown gene

65. L-isoleucine transport via diffusion (extracellular to periplasm)
   L-Isoleucine [peroxisome_0] <=> L-Isoleucine [cytosol_0]
   Genes: unknown gene

66. IMP transport via diffusion (extracellular to periplasm)
   IMP [stroma_0] <=> IMP [cytosol_0]
   Genes: unknown gene

67. L-leucine transport via diffusion (extracellular to periplasm)
   L-Leucine [stroma_0] <=> L-Leucine [cytosol_0]
   Genes: unknown gene

68. L-leucine transport via diffusion (extracellular to periplasm)
   L-Leucine [mitochondria_0] <=> L-Leucine [cytosol_0]
   Genes: unknown gene

69. L-leucine transport via diffusion (extracellular to periplasm)
   L-Leucine [peroxisome_0] <=> L-Leucine [cytosol_0]
   Genes: unknown gene

70. L-lysine transport via diffusion (extracellular to periplasm)
   L-Lysine [stroma_0] <=> L-Lysine [cytosol_0]
   Genes: unknown gene

71. L-lysine transport via diffusion (extracellular to periplasm)
   L-Lysine [mitochondria_0] <=> L-Lysine [cytosol_0]
   Genes: unknown gene

72. L-lysine transport via diffusion (extracellular to periplasm)
   L-Lysine [peroxisome_0] <=> L-Lysine [cytosol_0]
   Genes: unknown gene

73. L-methionine transport via diffusion (extracellular to periplasm)
   L-Methionine [stroma_0] <=> L-Methionine [cytosol_0]
   Genes: unknown gene

74. L-methionine transport via diffusion (extracellular to periplasm)
   L-Methionine [mitochondria_0] <=> L-Methionine [cytosol_0]
   Genes: unknown gene

75. L-methionine transport via diffusion (extracellular to periplasm)
   L-Methionine [peroxisome_0] <=> L-Methionine [cytosol_0]
   Genes: unknown gene

76. nitrate transport via diffusion (extracellular to periplasm)
   Nitrate [extracellular_0] <=> Nitrate [cytosol_0]
   Genes: unknown gene

77. nitrate transport via diffusion (extracellular to periplasm)
   Nitrate [stroma_0] <=> Nitrate [cytosol_0]
   Genes: unknown gene

78. nitrate transport via diffusion (extracellular to periplasm)
   Nitrate [mitochondria_0] <=> Nitrate [cytosol_0]
   Genes: unknown gene

79. Octadecanoate transport via facilitated irreversible diffusion (extracellular to periplasm)
   ocdca [stroma_0] <=> ocdca [cytosol_0]
   Genes: unknown gene

80. ornithine transport via diffusion (extracellular to periplasm)
   Ornithine [cytosol_0] <=> Ornithine [stroma_0]
   Genes: unknown gene

81. ornithine transport via diffusion (extracellular to periplasm)
   Ornithine [cytosol_0] <=> Ornithine [mitochondria_0]
   Genes: unknown gene

82. ornithine transport via diffusion (extracellular to periplasm)
   Ornithine [cytosol_0] <=> Ornithine [peroxisome_0]
   Genes: unknown gene

83. Orotate transport via diffusion (extracellular to periplasm)
   Orotate [mitochondria_0] <=> Orotate [cytosol_0]
   Genes: unknown gene

84. L-phenylalanine transport via diffusion (extracellular to periplasm)
   L-Phenylalanine [stroma_0] <=> L-Phenylalanine [cytosol_0]
   Genes: unknown gene

85. L-phenylalanine transport via diffusion (extracellular to periplasm)
   L-Phenylalanine [mitochondria_0] <=> L-Phenylalanine [cytosol_0]
   Genes: unknown gene

86. L-phenylalanine transport via diffusion (extracellular to periplasm)
   L-Phenylalanine [peroxisome_0] <=> L-Phenylalanine [cytosol_0]
   Genes: unknown gene

87. phosphate transport via diffusion (extracellular to periplasm)
   Phosphate [extracellular_0] <=> Phosphate [cytosol_0]
   Genes: unknown gene

88. phosphate transport via diffusion (extracellular to periplasm)
   Phosphate [stroma_0] <=> Phosphate [cytosol_0]
   Genes: unknown gene

89. phosphate transport via diffusion (extracellular to periplasm)
   Phosphate [mitochondria_0] <=> Phosphate [cytosol_0]
   Genes: unknown gene

90. L-proline transport via diffusion (extracellular to periplasm)
   L-Proline [stroma_0] <=> L-Proline [cytosol_0]
   Genes: unknown gene

91. L-proline transport via diffusion (extracellular to periplasm)
   L-Proline [mitochondria_0] <=> L-Proline [cytosol_0]
   Genes: unknown gene

92. L-proline transport via diffusion (extracellular to periplasm)
   L-Proline [peroxisome_0] <=> L-Proline [cytosol_0]
   Genes: unknown gene

93. L-serine transport via diffusion (extracellular to periplasm)
   L-Serine [stroma_0] <=> L-Serine [cytosol_0]
   Genes: unknown gene

94. L-serine transport via diffusion (extracellular to periplasm)
   L-Serine [mitochondria_0] <=> L-Serine [cytosol_0]
   Genes: unknown gene

95. L-serine transport via diffusion (extracellular to periplasm)
   L-Serine [peroxisome_0] <=> L-Serine [cytosol_0]
   Genes: unknown gene

96. sucrose transport transport via diffusion (extracellular to periplasm)
   Sucrose [extracellular_0] <=> Sucrose [cytosol_0]
   Genes: unknown gene

97. sucrose transport transport via diffusion (extracellular to periplasm)
   Sucrose [stroma_0] <=> Sucrose [cytosol_0]
   Genes: unknown gene

98. sucrose transport transport via diffusion (extracellular to periplasm)
   Sucrose [vacuole_0] <=> Sucrose [cytosol_0]
   Genes: unknown gene

99. Thiamine transport via diffusion (extracellular to periplasm)
   Thiamin [stroma_0] <=> Thiamin [cytosol_0]
   Genes: unknown gene

100. L-threonine transport via diffusion (extracellular to periplasm)
   L-Threonine [stroma_0] <=> L-Threonine [cytosol_0]
   Genes: unknown gene

101. L-threonine transport via diffusion (extracellular to periplasm)
   L-Threonine [mitochondria_0] <=> L-Threonine [cytosol_0]
   Genes: unknown gene

102. L-threonine transport via diffusion (extracellular to periplasm)
   L-Threonine [peroxisome_0] <=> L-Threonine [cytosol_0]
   Genes: unknown gene

103. L-tyrosine transport via diffusion (extracellular to periplasm)
   L-Tyrosine [stroma_0] <=> L-Tyrosine [cytosol_0]
   Genes: unknown gene

104. L-tyrosine transport via diffusion (extracellular to periplasm)
   L-Tyrosine [mitochondria_0] <=> L-Tyrosine [cytosol_0]
   Genes: unknown gene

105. L-tyrosine transport via diffusion (extracellular to periplasm)
   L-Tyrosine [peroxisome_0] <=> L-Tyrosine [cytosol_0]
   Genes: unknown gene

106. uracil transport via diffusion (extracellular to periplasm)
   Uracil [stroma_0] <=> Uracil [cytosol_0]
   Genes: unknown gene

107. dTTP reversible uniport
   TTP [stroma_0] <=> TTP [cytosol_0]
   Genes: unknown gene

108. dTTP reversible uniport
   TTP [mitochondria_0] <=> TTP [cytosol_0]
   Genes: unknown gene

109. dTTP reversible uniport
   TTP [vacuole_0] <=> TTP [cytosol_0]
   Genes: unknown gene

110. Transport of tetrahydrofolate mitochondrial d0
   Tetrahydrofolate [stroma_0] <=> Tetrahydrofolate [cytosol_0]
   Genes: Solyc02g084770.2.1 or Solyc02g088770.2.1 or Solyc06g054120.1.1 or Solyc09g082200.2.1

111. Transport of tetrahydrofolate mitochondrial m0
   Tetrahydrofolate [mitochondria_0] <=> Tetrahydrofolate [cytosol_0]
   Genes: Solyc02g084770.2.1 or Solyc02g088770.2.1 or Solyc06g054120.1.1 or Solyc09g082200.2.1

112. Transport of tetrahydrofolate mitochondrial v0
   Tetrahydrofolate [vacuole_0] <=> Tetrahydrofolate [cytosol_0]
   Genes: Solyc02g084770.2.1 or Solyc02g088770.2.1 or Solyc06g054120.1.1 or Solyc09g082200.2.1

113. Transport of pyruvate mitochondrial m0
   Pyruvate [mitochondria_0] + H+ [mitochondria_0] <=> Pyruvate [cytosol_0] + H+ [cytosol_0]
   Genes: Solyc08g082760.2.1 or Solyc08g008420.2.1 or Solyc06g071890.2.1

114. NH3 mitochondrial transport
   NH3 [extracellular_0] <=> NH3 [cytosol_0]
   Genes: unknown gene

115. NH3 mitochondrial transport
   NH3 [stroma_0] <=> NH3 [cytosol_0]
   Genes: unknown gene

116. NH3 mitochondrial transport
   NH3 [mitochondria_0] <=> NH3 [cytosol_0]
   Genes: unknown gene

117. Tricarboxylate transport protein d0
   Citrate [stroma_0] + Isocitrate [cytosol_0] <=> Citrate [cytosol_0] + Isocitrate [stroma_0]
   Genes: unknown gene

118. Tricarboxylate transport protein m0
   Citrate [mitochondria_0] + Isocitrate [cytosol_0] <=> Citrate [cytosol_0] + Isocitrate [mitochondria_0]
   Genes: unknown gene

119. Tricarboxylate transport protein x0
   Citrate [peroxisome_0] + Isocitrate [cytosol_0] <=> Citrate [cytosol_0] + Isocitrate [peroxisome_0]
   Genes: unknown gene

120. S-Adenosyl-L-methionine reversible transport, mitochondrial
   S-Adenosyl-L-methionine [stroma_0] <=> S-Adenosyl-L-methionine [cytosol_0]
   Genes: unknown gene

121. S-Adenosyl-L-methionine reversible transport, mitochondrial
   S-Adenosyl-L-methionine [mitochondria_0] <=> S-Adenosyl-L-methionine [cytosol_0]
   Genes: unknown gene

122. Transport of S adenosyl L homocysteine mitochondrial d0
   S-Adenosyl-homocysteine [stroma_0] <=> S-Adenosyl-homocysteine [cytosol_0]
   Genes: unknown gene

123. Transport of S adenosyl L homocysteine mitochondrial m0
   S-Adenosyl-homocysteine [mitochondria_0] <=> S-Adenosyl-homocysteine [cytosol_0]
   Genes: unknown gene

124. 4-Hydroxybenzoate mitochondrial transport
   4-Hydroxybenzoate [mitochondria_0] <=> 4-Hydroxybenzoate [cytosol_0]
   Genes: unknown gene

125. 4-Aminobenzoate mitochondrial transport via diffusion
   ABEE [stroma_0] <=> ABEE [cytosol_0]
   Genes: unknown gene

126. 4-Aminobenzoate mitochondrial transport via diffusion
   ABEE [mitochondria_0] <=> ABEE [cytosol_0]
   Genes: unknown gene

127. (S)-Dihydrooroate nuclear transport
   S-Dihydroorotate [stroma_0] <=> S-Dihydroorotate [cytosol_0]
   Genes: unknown gene

128. (S)-Dihydrooroate nuclear transport
   S-Dihydroorotate [mitochondria_0] <=> S-Dihydroorotate [cytosol_0]
   Genes: unknown gene

129. glyoxylate transport, peroxisomal
   Glyoxalate [stroma_0] <=> Glyoxalate [cytosol_0]
   Genes: unknown gene

130. glyoxylate transport, peroxisomal
   Glyoxalate [mitochondria_0] <=> Glyoxalate [cytosol_0]
   Genes: unknown gene

131. glyoxylate transport, peroxisomal
   Glyoxalate [peroxisome_0] <=> Glyoxalate [cytosol_0]
   Genes: unknown gene

132. CO transporter via diffusion
   CO [extracellular_0] <=> CO [cytosol_0]
   Genes: unknown gene

133. CO transporter via diffusion
   CO [stroma_0] <=> CO [cytosol_0]
   Genes: unknown gene

134. CO transporter via diffusion
   CO [mitochondria_0] <=> CO [cytosol_0]
   Genes: unknown gene

135. CO transporter via diffusion
   CO [vacuole_0] <=> CO [cytosol_0]
   Genes: unknown gene

136. CO transporter via diffusion
   CO [peroxisome_0] <=> CO [cytosol_0]
   Genes: unknown gene

137. H2CO3 transport
   H2CO3 [stroma_0] <=> H2CO3 [cytosol_0]
   Genes: unknown gene

138. H2CO3 transport
   H2CO3 [mitochondria_0] <=> H2CO3 [cytosol_0]
   Genes: unknown gene

139. H2CO3 transport
   H2CO3 [vacuole_0] <=> H2CO3 [cytosol_0]
   Genes: unknown gene

140. H2CO3 transport
   H2CO3 [peroxisome_0] <=> H2CO3 [cytosol_0]
   Genes: unknown gene

141. CoA transporter
   CoA [stroma_0] <=> CoA [cytosol_0]
   Genes: unknown gene

142. CoA transporter
   CoA [mitochondria_0] <=> CoA [cytosol_0]
   Genes: unknown gene

143. Nicotinamide transport d0
   Nicotinamide [stroma_0] <=> Nicotinamide [cytosol_0]
   Genes: unknown gene

144. Nicotinamide transport m0
   Nicotinamide [mitochondria_0] <=> Nicotinamide [cytosol_0]
   Genes: unknown gene

145. EX_akg_e
   2-Oxoglutarate [stroma_0] <=> 2-Oxoglutarate [cytosol_0]
   Genes: unknown gene

146. EX_akg_e
   2-Oxoglutarate [mitochondria_0] <=> 2-Oxoglutarate [cytosol_0]
   Genes: unknown gene

147. EX_akg_e
   2-Oxoglutarate [peroxisome_0] <=> 2-Oxoglutarate [cytosol_0]
   Genes: unknown gene

148. EX_succ_e
   Succinate [stroma_0] <=> Succinate [cytosol_0]
   Genes: unknown gene

149. EX_succ_e
   Succinate [mitochondria_0] <=> Succinate [cytosol_0]
   Genes: unknown gene

150. EX_succ_e
   Succinate [peroxisome_0] <=> Succinate [cytosol_0]
   Genes: unknown gene

151. EX_fum_e
   Fumarate [stroma_0] <=> Fumarate [cytosol_0]
   Genes: unknown gene

152. EX_fum_e
   Fumarate [mitochondria_0] <=> Fumarate [cytosol_0]
   Genes: unknown gene

153. EX_fum_e
   Fumarate [peroxisome_0] <=> Fumarate [cytosol_0]
   Genes: unknown gene

154. transport of glycolate [cytosol-extraorganism](passive)
   Glycolate [stroma_0] <=> Glycolate [cytosol_0]
   Genes: unknown gene

155. transport of glycolate [cytosol-extraorganism](passive)
   Glycolate [mitochondria_0] <=> Glycolate [cytosol_0]
   Genes: unknown gene

156. transport of glycolate [cytosol-extraorganism](passive)
   Glycolate [peroxisome_0] <=> Glycolate [cytosol_0]
   Genes: unknown gene

157. acetyl-CoA transport, nuclear
   Acetyl-CoA [stroma_0] <=> Acetyl-CoA [cytosol_0]
   Genes: unknown gene

158. acetyl-CoA transport, nuclear
   Acetyl-CoA [mitochondria_0] <=> Acetyl-CoA [cytosol_0]
   Genes: unknown gene

159. farnesyl diphosphate transport (mitochondrial)
   Farnesyldiphosphate [stroma_0] <=> Farnesyldiphosphate [cytosol_0]
   Genes: unknown gene

160. NADP transporter
   NADP [stroma_0] <=> NADP [cytosol_0]
   Genes: unknown gene

161. NADP transporter
   NADP [mitochondria_0] <=> NADP [cytosol_0]
   Genes: unknown gene

162. NAD plus transport Peroxisomal membrane d0
   NAD [stroma_0] <=> NAD [cytosol_0]
   Genes: unknown gene

163. NAD plus transport Peroxisomal membrane m0
   NAD [mitochondria_0] <=> NAD [cytosol_0]
   Genes: unknown gene

164. Oxaloacetate transport
   Oxaloacetate [stroma_0] <=> Oxaloacetate [cytosol_0]
   Genes: unknown gene

165. Oxaloacetate transport
   Oxaloacetate [mitochondria_0] <=> Oxaloacetate [cytosol_0]
   Genes: unknown gene

166. Oxaloacetate transport
   Oxaloacetate [peroxisome_0] <=> Oxaloacetate [cytosol_0]
   Genes: unknown gene

167. NADH dehydrogenase (ubiquinone-8 & 4 protons), EC 1.6.5.3
   NADH [mitochondria_0] + 5 H+ [mitochondria_0] + Ubiquinone-8 [mitochondria_0] => NAD [mitochondria_0] + 4 H+ [mitochondria_IMMem_0] + Ubiquinol-8 [mitochondria_0]
   Genes: Solyc01g102830.2.1 or Solyc11g005880.1.1 or Solyc08g080240.2.1 or Solyc11g070030.1.1 or Solyc08g078860.2.1 or Solyc01g022750.2.1 or Solyc09g065830.2.1 or (Solyc11g021220.1.1 or Solyc10g051350.1.1 or Solyc01g109620.2.1) or Solyc09g064450.2.1 or Solyc06g075810.2.1 or Solyc02g087240.2.1 or Solyc11g056370.1.1 or (Solyc03g007660.2.1 or Solyc06g036350.2.1) or Solyc03g097010.2.1 or Solyc11g011470.1.1 or Solyc04g008490.1.1 or Solyc03g096940.2.1 or Solyc12g036790.1.1 or (Solyc03g061560.1.1 or Solyc00g019950.1.1) or Solyc00g014830.2.1 or Solyc01g110390.2.1 or Solyc09g091170.2.1

168. deoxyadenosine transport
   5'-Deoxyadenosine [stroma_0] <=> 5'-Deoxyadenosine [cytosol_0]
   Genes: unknown gene

169. deoxyadenosine transport
   5'-Deoxyadenosine [mitochondria_0] <=> 5'-Deoxyadenosine [cytosol_0]
   Genes: unknown gene

170. TRANS-RXNAVI-26408
   Oleate [stroma_0] <=> Oleate [cytosol_0]
   Genes: unknown gene

171. EX_gln_L_e
   L-Glutamine [stroma_0] <=> L-Glutamine [cytosol_0]
   Genes: unknown gene

172. EX_gln_L_e
   L-Glutamine [mitochondria_0] <=> L-Glutamine [cytosol_0]
   Genes: unknown gene

173. EX_gln_L_e
   L-Glutamine [peroxisome_0] <=> L-Glutamine [cytosol_0]
   Genes: unknown gene

174. TRANS-RXN0-240.cp
   BIOT [mitochondria_0] <=> BIOT [cytosol_0]
   Genes: unknown gene

175. JM_Cre_737
   ATP [cytosol_0] + ADP [stroma_0] <=> ATP [stroma_0] + ADP [cytosol_0]
   Genes: unknown gene

176. JM_Cre_737
   ATP [cytosol_0] + ADP [mitochondria_0] <=> ATP [mitochondria_0] + ADP [cytosol_0]
   Genes: unknown gene

177. JM_Cre_737
   ATP [cytosol_0] + ADP [vacuole_0] <=> ATP [vacuole_0] + ADP [cytosol_0]
   Genes: unknown gene

178. TRANS-RXNAVI-12503.ce
   beta-D-Glucose 6-phosphate [stroma_0] <=> beta-D-Glucose 6-phosphate [cytosol_0]
   Genes: unknown gene

179. ABC TRANSPORTER 1
   ATP [stroma_0] <=> ATP [cytosol_0]
   Genes: unknown gene

180. ABC TRANSPORTER 1
   ATP [mitochondria_0] <=> ATP [cytosol_0]
   Genes: unknown gene

181. ABC TRANSPORTER 1
   ATP [vacuole_0] <=> ATP [cytosol_0]
   Genes: unknown gene

182. CTP transport via diffusion
   CTP [stroma_0] <=> CTP [cytosol_0]
   Genes: unknown gene

183. CTP transport via diffusion
   CTP [mitochondria_0] <=> CTP [cytosol_0]
   Genes: unknown gene

184. CTP transport via diffusion
   CTP [vacuole_0] <=> CTP [cytosol_0]
   Genes: unknown gene

185. TRANS-RXNAVI-26378
   UTP [stroma_0] <=> UTP [cytosol_0]
   Genes: unknown gene

186. TRANS-RXNAVI-26378
   UTP [mitochondria_0] <=> UTP [cytosol_0]
   Genes: unknown gene

187. TRANS-RXNAVI-26378
   UTP [vacuole_0] <=> UTP [cytosol_0]
   Genes: unknown gene

188. PPI transport
   PPi [stroma_0] <=> PPi [cytosol_0]
   Genes: unknown gene

189. PPI transport
   PPi [mitochondria_0] <=> PPi [cytosol_0]
   Genes: unknown gene

190. PPI transport
   PPi [vacuole_0] <=> PPi [cytosol_0]
   Genes: unknown gene

191. PPI transport
   PPi [peroxisome_0] <=> PPi [cytosol_0]
   Genes: unknown gene

192. TRANS-RXNAVI-26920.ce
   NADH [stroma_0] <=> NADH [cytosol_0]
   Genes: unknown gene

193. TRANS-RXNAVI-26920.ce
   NADH [mitochondria_0] <=> NADH [cytosol_0]
   Genes: unknown gene

194. Ex16
   hn [extracellular_0] <=> hn [stroma_0]
   Genes: unknown gene

195. AMP transport via diffusion
   AMP [mitochondria_0] <=> AMP [cytosol_0]
   Genes: unknown gene

196. JM_Cre_725
   Glyceraldehyde3-phosphate [stroma_0] <=> Glyceraldehyde3-phosphate [cytosol_0]
   Genes: unknown gene

197. JM_Cre_725
   Glyceraldehyde3-phosphate [mitochondria_0] <=> Glyceraldehyde3-phosphate [cytosol_0]
   Genes: unknown gene

198. JM_Cre_725
   Glyceraldehyde3-phosphate [peroxisome_0] <=> Glyceraldehyde3-phosphate [cytosol_0]
   Genes: unknown gene

199. TCP8
   Glycerone-phosphate [stroma_0] <=> Glycerone-phosphate [cytosol_0]
   Genes: unknown gene

200. TCP8
   Glycerone-phosphate [mitochondria_0] <=> Glycerone-phosphate [cytosol_0]
   Genes: unknown gene

201. TCP8
   Glycerone-phosphate [peroxisome_0] <=> Glycerone-phosphate [cytosol_0]
   Genes: unknown gene

202. TPT APE2 ACCLIMATION OF PHOTOSYNTHESIS TO ENVIRONMENT d0
   3-Phosphoglycerate [stroma_0] <=> 3-Phosphoglycerate [cytosol_0]
   Genes: unknown gene

203. TPT APE2 ACCLIMATION OF PHOTOSYNTHESIS TO ENVIRONMENT m0
   3-Phosphoglycerate [mitochondria_0] <=> 3-Phosphoglycerate [cytosol_0]
   Genes: unknown gene

204. TPT APE2 ACCLIMATION OF PHOTOSYNTHESIS TO ENVIRONMENT x0
   3-Phosphoglycerate [peroxisome_0] <=> 3-Phosphoglycerate [cytosol_0]
   Genes: unknown gene

205. AMP transport via diffusion
   AMP [stroma_0] <=> AMP [cytosol_0]
   Genes: unknown gene

206. 10-Formyltetrahydrofolate transport via diffusion
   10-Formyltetrahydrofolate [stroma_0] <=> 10-Formyltetrahydrofolate [cytosol_0]
   Genes: Solyc02g084770.2.1 or Solyc02g088770.2.1 or Solyc06g054120.1.1 or Solyc09g082200.2.1

207. 10-Formyltetrahydrofolate transport via diffusion
   10-Formyltetrahydrofolate [mitochondria_0] <=> 10-Formyltetrahydrofolate [cytosol_0]
   Genes: Solyc02g084770.2.1 or Solyc02g088770.2.1 or Solyc06g054120.1.1 or Solyc09g082200.2.1

208. 10-Formyltetrahydrofolate transport via diffusion
   10-Formyltetrahydrofolate [vacuole_0] <=> 10-Formyltetrahydrofolate [cytosol_0]
   Genes: Solyc02g084770.2.1 or Solyc02g088770.2.1 or Solyc06g054120.1.1 or Solyc09g082200.2.1

209. d0
   Thiamine phosphate [stroma_0] <=> Thiamine phosphate [cytosol_0]
   Genes: unknown gene

210. d0
   Pyridoxine phosphate [stroma_0] <=> Pyridoxine phosphate [cytosol_0]
   Genes: unknown gene

211. m0
   Pyridoxine phosphate [mitochondria_0] <=> Pyridoxine phosphate [cytosol_0]
   Genes: unknown gene

212. x0
   Pyridoxine phosphate [peroxisome_0] <=> Pyridoxine phosphate [cytosol_0]
   Genes: unknown gene

213. D-glycerate transport via diffusion
   Glycerate [stroma_0] <=> Glycerate [cytosol_0]
   Genes: unknown gene

214. D-glycerate transport via diffusion
   Glycerate [mitochondria_0] <=> Glycerate [cytosol_0]
   Genes: unknown gene

215. D-glycerate transport via diffusion
   Glycerate [peroxisome_0] <=> Glycerate [cytosol_0]
   Genes: unknown gene

216. JM_Cre_685
   Chorismate [stroma_0] <=> Chorismate [cytosol_0]
   Genes: unknown gene

217. JM_Cre_685
   Chorismate [mitochondria_0] <=> Chorismate [cytosol_0]
   Genes: unknown gene

218. JM_Cre_685
   Chorismate [peroxisome_0] <=> Chorismate [cytosol_0]
   Genes: unknown gene

219. d0
   5-Formyltetrahydrofolate [stroma_0] <=> 5-Formyltetrahydrofolate [cytosol_0]
   Genes: Solyc02g084770.2.1 or Solyc02g088770.2.1 or Solyc06g054120.1.1 or Solyc09g082200.2.1

220. m0
   5-Formyltetrahydrofolate [mitochondria_0] <=> 5-Formyltetrahydrofolate [cytosol_0]
   Genes: Solyc02g084770.2.1 or Solyc02g088770.2.1 or Solyc06g054120.1.1 or Solyc09g082200.2.1

221. v0
   5-Formyltetrahydrofolate [vacuole_0] <=> 5-Formyltetrahydrofolate [cytosol_0]
   Genes: Solyc02g084770.2.1 or Solyc02g088770.2.1 or Solyc06g054120.1.1 or Solyc09g082200.2.1

222. d0
   NADPH [stroma_0] <=> NADPH [cytosol_0]
   Genes: unknown gene

223. m0
   NADPH [mitochondria_0] <=> NADPH [cytosol_0]
   Genes: unknown gene

224. dimethylallyl-diphosphate transport
   DMAPP [stroma_0] <=> DMAPP [cytosol_0]
   Genes: unknown gene

225. beta fructose 6 phosphate transport chloroplast d0
   6-O-phosphonato-beta-D-fructofuranose [stroma_0] <=> 6-O-phosphonato-beta-D-fructofuranose [cytosol_0]
   Genes: unknown gene

226. KAPA transport Peroxisomal membrane m0
   8-Amino-7-oxononanoate [mitochondria_0] <=> 8-Amino-7-oxononanoate [cytosol_0]
   Genes: unknown gene

227. KAPA transport Peroxisomal membrane x0
   8-Amino-7-oxononanoate [peroxisome_0] <=> 8-Amino-7-oxononanoate [cytosol_0]
   Genes: unknown gene

228. hydroxymethyldihydropterin transport Mitochondrial membrane m0
   6-hydroxymethyl dihydropterin [mitochondria_0] <=> 6-hydroxymethyl dihydropterin [cytosol_0]
   Genes: unknown gene

229. 5-Methyltetrahydrofolate transport via diffusion
   5-Methyltetrahydrofolate [cytosol_0] <=> 5-Methyltetrahydrofolate [stroma_0]
   Genes: Solyc02g084770.2.1 or Solyc02g088770.2.1 or Solyc06g054120.1.1 or Solyc09g082200.2.1

230. 5-Methyltetrahydrofolate transport via diffusion
   5-Methyltetrahydrofolate [cytosol_0] <=> 5-Methyltetrahydrofolate [mitochondria_0]
   Genes: Solyc02g084770.2.1 or Solyc02g088770.2.1 or Solyc06g054120.1.1 or Solyc09g082200.2.1

231. 5-Methyltetrahydrofolate transport via diffusion
   5-Methyltetrahydrofolate [cytosol_0] <=> 5-Methyltetrahydrofolate [vacuole_0]
   Genes: Solyc02g084770.2.1 or Solyc02g088770.2.1 or Solyc06g054120.1.1 or Solyc09g082200.2.1

232. 5,10-Methylenetetrahydrofolate transport, diffusion
   5-10-Methylenetetrahydrofolate [cytosol_0] <=> 5-10-Methylenetetrahydrofolate [stroma_0]
   Genes: Solyc02g084770.2.1 or Solyc02g088770.2.1 or Solyc06g054120.1.1 or Solyc09g082200.2.1

233. 5,10-Methylenetetrahydrofolate transport, diffusion
   5-10-Methylenetetrahydrofolate [cytosol_0] <=> 5-10-Methylenetetrahydrofolate [mitochondria_0]
   Genes: Solyc02g084770.2.1 or Solyc02g088770.2.1 or Solyc06g054120.1.1 or Solyc09g082200.2.1

234. 5,10-Methylenetetrahydrofolate transport, diffusion
   5-10-Methylenetetrahydrofolate [cytosol_0] <=> 5-10-Methylenetetrahydrofolate [vacuole_0]
   Genes: Solyc02g084770.2.1 or Solyc02g088770.2.1 or Solyc06g054120.1.1 or Solyc09g082200.2.1

235. 5 10 Methylenyltetrahydrofolate Transport d0
   5-10-Methenyltetrahydrofolate [cytosol_0] <=> 5-10-Methenyltetrahydrofolate [stroma_0]
   Genes: Solyc02g084770.2.1 or Solyc02g088770.2.1 or Solyc06g054120.1.1 or Solyc09g082200.2.1

236. 5 10 Methylenyltetrahydrofolate Transport m0
   5-10-Methenyltetrahydrofolate [cytosol_0] <=> 5-10-Methenyltetrahydrofolate [mitochondria_0]
   Genes: Solyc02g084770.2.1 or Solyc02g088770.2.1 or Solyc06g054120.1.1 or Solyc09g082200.2.1

237. 5 10 Methylenyltetrahydrofolate Transport v0
   5-10-Methenyltetrahydrofolate [cytosol_0] <=> 5-10-Methenyltetrahydrofolate [vacuole_0]
   Genes: Solyc02g084770.2.1 or Solyc02g088770.2.1 or Solyc06g054120.1.1 or Solyc09g082200.2.1

238. Hydrouracil Transport d0
   Hydrouracil [cytosol_0] <=> Hydrouracil [stroma_0]
   Genes: unknown gene

239. S Adenosyl 4 methylthio 2 oxobutanoate Transport m0
   S-Adenosyl-4-methylthio-2-oxobutanoate [cytosol_0] <=> S-Adenosyl-4-methylthio-2-oxobutanoate [mitochondria_0]
   Genes: unknown gene

240. Solanesyl diphosphate Transport d0
   Solanesyl diphosphate [cytosol_0] <=> Solanesyl diphosphate [stroma_0]
   Genes: unknown gene

241. Solanesyl diphosphate Transport m0
   Solanesyl diphosphate [cytosol_0] <=> Solanesyl diphosphate [mitochondria_0]
   Genes: unknown gene

242. Ubiquinone 9 Transport m0
   2,3-dimethoxy-5-methyl-6-[(2E,6E,10E,14E,18E,22E,26E,30E)-3,7,11,15,19,23,27,31,35-nonamethylhexatriaconta-2,6,10,14,18,22,26,30,34-nonaen-1-yl]benzene-1,4-diol [cytosol_0] <=> 2,3-dimethoxy-5-methyl-6-[(2E,6E,10E,14E,18E,22E,26E,30E)-3,7,11,15,19,23,27,31,35-nonamethylhexatriaconta-2,6,10,14,18,22,26,30,34-nonaen-1-yl]benzene-1,4-diol [mitochondria_0]
   Genes: unknown gene

243. Plastoquinone Transport d0
   Plastoquinol-9 [cytosol_0] <=> Plastoquinol-9 [stroma_0]
   Genes: unknown gene

244. cytochrome-c reductase (ubiquinol8: 4 protons translocated), EC 1.10.2.2
   2 H+ [mitochondria_0] + 2 Cytochrome c3+ [mitochondria_0] + Ubiquinol-8 [mitochondria_0] <=> 4 H+ [mitochondria_IMMem_0] + 2 Cytochrome c2+ [mitochondria_0] + Ubiquinone-8 [mitochondria_0]
   Genes: Solyc11g039840.1.1 or Solyc08g067020.2.1 or (Solyc02g088700.2.1 or Solyc05g012480.2.1) or Solyc09g050020.1.1 or (Solyc06g082680.2.1 or Solyc06g007540.2.1) or (Solyc02g093900.2.1 or Solyc12g042920.1.1 or Solyc06g067920.2.1) or Solyc11g068400.1.1 or Solyc12g008630.1.1

245. cytochrome c oxidase Complex IV
   O2 [mitochondria_0] + 8 H+ [mitochondria_0] + 4 Cytochrome c2+ [mitochondria_0] => 2 H2O [mitochondria_0] + 4 H+ [mitochondria_IMMem_0] + 4 Cytochrome c3+ [mitochondria_0]
   Genes: (Solyc06g067940.2.1 or Solyc12g042900.1.1) or (Solyc11g063610.1.1 or Solyc07g019510.2.1) or Solyc02g091880.2.1

Subsystem: Transport